A KEGG organism pathway
Organism: Peterkaempfera podocarpi (Prokaryotes > Bacteria > Actinomycetota > Peterkaempfera)
The steps and any description are KEGG's general ones. This genome's genes are matched to them by orthology.
Only part of this genome's gene assignments is listed here.

Reactions
5-Aminopentanoate <=> 5-Oxopentanoate. 5-Aminopentanoate + 2-Oxoglutarate <=> 5-Oxopentanoate + L-Glutamate (R02274, EC 2.6.1.48). Catalysed by 4-aminobutyrate aminotransferase / (S)-3-amino-2-methylpropionate transaminase / 5-aminovalerate transaminase: gabT (AB0761_13215).
5-Oxopentanoate <=> Glutarate. 5-Oxopentanoate + NAD+ + H2O <=> Glutarate + NADH + H+ (R02401, EC 1.2.1.20). Catalysed by succinate-semialdehyde dehydrogenase / glutarate-semialdehyde dehydrogenase: AB0761_34815.
(S)-2-Hydroxyglutarate => 2-Oxoglutarate. (S)-2-Hydroxyglutarate + Quinone <=> 2-Oxoglutarate + Hydroquinone (R12217, EC 1.1.5.13). Catalysed by (S)-2-hydroxyglutarate dehydrogenase: lhgO (AB0761_20550).
Glutaryl-CoA => Crotonoyl-CoA. Glutaryl-CoA + Electron-transferring flavoprotein <=> Crotonoyl-CoA + Reduced electron-transferring flavoprotein + CO2 (R02488, EC 1.3.8.6). Catalysed by glutaryl-CoA dehydrogenase: AB0761_00715.
Acetoacetyl-CoA => Acetyl-CoA. 2 Acetyl-CoA <=> CoA + Acetoacetyl-CoA (R00238, EC 2.3.1.9). Catalysed by acetyl-CoA C-acetyltransferase: AB0761_15915.
Enzyme N6-(dihydrolipoyl)lysine => Enzyme N6-(lipoyl)lysine. Enzyme N6-(dihydrolipoyl)lysine + NAD+ <=> Enzyme N6-(lipoyl)lysine + NADH + H+ (R07618, EC 1.8.1.4). Catalysed by dihydrolipoyl dehydrogenase: lpdA (AB0761_16585), lpdA (AB0761_28390).
4-Trimethylammoniobutanal => 4-Trimethylammoniobutanoate. 4-Trimethylammoniobutanal + NAD+ + H2O <=> 4-Trimethylammoniobutanoate + NADH + H+ (R03283, EC 1.2.1.3). Catalysed by aldehyde dehydrogenase (NAD+): AB0761_37560.

Name of this pathway: Lysine degradation - Peterkaempfera podocarpi
KEGG pathway ppod00310
Class: Metabolism > Amino acid metabolism
